Pathway: Bacterial chemotaxis - Sediminibacillus dalangtanensis
KEGG pathway sedd02030
Organism: Sediminibacillus dalangtanensis (Prokaryotes > Bacteria > Bacilli > Sediminibacillus)
The steps and any description are KEGG's general ones. This genome's genes are matched to them by orthology.
Class: Cellular Processes > Cell motility

Chemotaxis is the process by which cells sense chemical gradients in their environment and then move towards more favorable conditions. In chemotaxis, events at the receptors control autophosphorylation of the CheA histidine kinase, and the phosphohistidine is the substrate for the response regulator CheY, which catalyzes the transfer of the phosphoryl group to a conserved aspartate. The resulting CheY-P can interact with the switch mechanism in the motor. This interaction causes a change in behavior, such as in direction or speed of rotation of flagella.

## Interactions and regulation (reference wiring, genes placed by orthology)
- ERJ70_09025 [cheA] activates ERJ70_08975 [cheY]/ERJ70_09440 [cheY]/ERJ70_15585 [cheY] and cheB by phosphorylation.
- cheB activates and inhibits ERJ70_03845 [mcp] group (ERJ70_03845 [mcp], ERJ70_06030 [mcp], ERJ70_12880 [mcp], ERJ70_13640 [mcp], ERJ70_15510 [mcp], ERJ70_16260 [mcp], ERJ70_17210 [mcp], ERJ70_18360 [mcp], ERJ70_18560 [mcp]) by demethylation.
- ERJ70_03845 [mcp] group activates the complex of ERJ70_09030 [cheW]/ERJ70_15590 [cheW] + ERJ70_09025 [cheA].
- ERJ70_08975 [cheY]/ERJ70_09440 [cheY]/ERJ70_15585 [cheY] acts indirectly on the complex of fliY + fliM + fliG.
- ERJ70_08975 [cheY]/ERJ70_09440 [cheY]/ERJ70_15585 [cheY] dissociates from ERJ70_09035 [cheC].
- ERJ70_09035 [cheC] binds ERJ70_09040 [cheD].
- ERJ70_09040 [cheD] activates ERJ70_03845 [mcp] group.
- The complex of fliY + fliM + fliG acts indirectly on the complex of motP/motA + motB.
- ERJ70_10295 [cheR] activates and inhibits ERJ70_03845 [mcp] group by methylation.
- ERJ70_13645 [cheX] inhibits ERJ70_08975 [cheY]/ERJ70_09440 [cheY]/ERJ70_15585 [cheY] by dephosphorylation.
- fliY inhibits ERJ70_08975 [cheY]/ERJ70_09440 [cheY]/ERJ70_15585 [cheY] by dephosphorylation.
- D-Ribose activates ERJ70_17775 [rbsB].

## Genes
- ERJ70_03845: HAMP domain-containing protein [K03406]
- ERJ70_06030: HAMP domain-containing protein [K03406]
- ERJ70_12880: HAMP domain-containing protein [K03406]
- ERJ70_13640: HAMP domain-containing protein [K03406]
- ERJ70_15510: HAMP domain-containing protein [K03406]
- ERJ70_16260: HAMP domain-containing protein [K03406]
- ERJ70_17210: HAMP domain-containing protein [K03406]
- ERJ70_18360: HAMP domain-containing protein [K03406]
- ERJ70_18560: hypothetical protein [K03406]
- ERJ70_17775: substrate-binding domain-containing protein [K10439]
- ERJ70_09025: chemotaxis protein CheA [K03407; EC 2.7.13.3]
- ERJ70_09030: chemotaxis protein CheW [K03408]
- ERJ70_15590: chemotaxis protein CheW [K03408]
- ERJ70_08975: response regulator [K03413]
- ERJ70_09440: response regulator [K03413]
- ERJ70_15585: response regulator [K03413]
- ERJ70_09035: CheY-P-specific phosphatase CheC [K03410]
- ERJ70_13645: chemotaxis protein CheX [K03409]
- cheB (ERJ70_09020): chemotaxis-specific protein-glutamate methyltransferase CheB [K03412; EC 3.1.1.61, 3.5.1.44]
- ERJ70_09040: chemotaxis protein CheD [K03411; EC 3.5.1.44]
- ERJ70_10295: chemotaxis protein CheR [K00575; EC 2.1.1.80]
- fliG (ERJ70_08910): flagellar motor switch protein FliG [K02410]
- fliM (ERJ70_08965): flagellar motor switch protein FliM [K02416]
- fliY (ERJ70_08970): flagellar motor switch phosphatase FliY [K02417]
- motP (ERJ70_12815): flagellar motor protein MotP [K02556]
- motA (ERJ70_15095): flagellar motor stator protein MotA [K02556]
- motB (ERJ70_12810): flagellar motor protein MotB [K02557]
- motB (ERJ70_15090): flagellar motor protein MotB [K02557]
